Organism: Acinetobacter populi. Proteins placed by automatic annotation (unreviewed entries).

Member: long-chain-acyl-CoA dehydrogenase (EC 1.3.8.8); medium-chain acyl-CoA dehydrogenase (EC 1.3.8.7). Genes: CAP51_07540 (A0A1Z9YZJ9)
  a long-chain 2,3-saturated fatty acyl-CoA + oxidized [electron-transfer flavoprotein] + H(+) = a long-chain (2E)-enoyl-CoA + reduced [electron-transfer flavoprotein] [RHEA:17721]
  a medium-chain 2,3-saturated fatty acyl-CoA + oxidized [electron-transfer flavoprotein] + H(+) = a medium-chain (2E)-enoyl-CoA + reduced [electron-transfer flavoprotein] [RHEA:14477]
Member: acetyl-CoA C-acyltransferase (EC 2.3.1.16). Genes: fadA (CAP51_12355, A0A1Z9YWZ2)
  an acyl-CoA + acetyl-CoA = a 3-oxoacyl-CoA + CoA [RHEA:21564]
Member: 3-hydroxyacyl-CoA dehydrogenase (EC 1.1.1.35). Genes: CAP51_12360 (A0A1Z9YWX2), CAP51_01675 (A0A1Z9Z1M8)
  a (3S)-3-hydroxyacyl-CoA + NAD(+) = a 3-oxoacyl-CoA + NADH + H(+) [RHEA:22432]

Pathway: fatty acid beta-oxidation (lipid metabolism) in Acinetobacter populi.
